Carbohydrate metabolism > plastidial glycolysis > phosphoglycerate kinase
Beta vulgaris, MapMan bin assignment (PLAZA 5.0)

Identifier: 3.12.5
Parent bin: Carbohydrate metabolism > plastidial glycolysis

Genes assigned to this bin (1):
- EL10Ac2g03261
